MapMan bin: RNA biosynthesis > transcriptional regulation > transcription factor (NAC)
Species: Amborella trichopoda
Database: MapMan bin assignment (PLAZA 5.0)
Identifier: 15.5.17
Parent bin: RNA biosynthesis > transcriptional regulation

Genes assigned to this bin (46):
ATR0043G032, ATR0049G038, ATR0068G014, ATR0068G061, ATR0068G083, ATR0078G016, ATR0564G311, ATR0564G508, ATR0568G053, ATR0579G001, ATR0579G016, ATR0579G041, ATR0582G162, ATR0584G012, ATR0584G114, ATR0602G173, ATR0605G015, ATR0605G262, ATR0626G215, ATR0661G198, ATR0661G451, ATR0680G207, ATR0681G156, ATR0693G453, ATR0730G026,
ATR0733G026, ATR0736G158, ATR0737G021, ATR0753G113, ATR0763G259, ATR0794G103, ATR0800G108, ATR0807G009, ATR0807G167, ATR0820G111, ATR0820G272, ATR0824G174, ATR0907G006, ATR0907G008, ATR0963G001, ATR1089G034, ATR1089G150, ATR1098G028, ATR1125G010, ATR1136G156, ATR1158G026
